Organism: Arabidopsis halleri

Inferred computationally, by protein orthology, from the curated rice pathway; names of forms and residue numbers follow that pathway's proteins.

Steps in order:

(1) Methionine adenosyltransferase
Inputs: L-Met + ATP + H2O
Outputs: AdoMet + Pi + PPi
Location: cytosol
Catalyst: Homologues of S-adenosylmethionine synthetase (LOC_OS05G04510.1), methionine adenosyltransferase activity (EC 2.5.1.6)
Where:
  L-Met = L-methionine zwitterion
  AdoMet = S-adenosyl-L-methionine zwitterion
  Homologues of S-adenosylmethionine synthetase (LOC_OS05G04510.1) = any of g09183, g01859
Follows, from another pathway: 5-methyltetrahydropteroyltriglutamate--homocysteine S-methyltransferase
Next: step 2

(2) 1-aminocyclopropane-1-carboxylate synthase
Inputs: AdoMet
Outputs: 5'-methylthioadenosine + 1-aminocyclopropane-1-carboxylate
Location: cytosol
Catalyst: aminocyclopropane carboxylate synthetase, 1-aminocyclopropane-1-carboxylate synthase activity (EC 4.4.1.14)
Where:
  5'-methylthioadenosine = 5'-S-methyl-5'-thioadenosine
  1-aminocyclopropane-1-carboxylate = 1-aminocyclopropanecarboxylic acid
  aminocyclopropane carboxylate synthetase = any of Homologues of aminocyclopropane carboxylate synthase (LOC_OS04G48850.1), g10199, Homologues of aminocyclopropane carboxylase synthase (LOC_OS03G51740.1)
  Homologues of aminocyclopropane carboxylate synthase (LOC_OS04G48850.1) = any of g05458, g01773
  Homologues of aminocyclopropane carboxylase synthase (LOC_OS03G51740.1) = any of g02936, g20962, g29961, g22287, g07370, g20963
Next: step 3
Leads on, in another pathway, to: Methylthioadenosine nucleosidase

(3) 1-aminocyclopropane-1-carboxylate oxidase
Inputs: 1-aminocyclopropane-1-carboxylate + AscH- + O2
Outputs: CO2 + H2O + L-dehydro-ascorbate + ethylene + HCN
Location: cytosol
Catalyst: Homologues of 1-aminocyclopropane-1-carboxylate oxidase protein (LOC_OS09G27820.1), 1-aminocyclopropane-1-carboxylate oxidase activity (EC 1.14.17.4)
Where:
  AscH- = L-ascorbate
  ethylene = ethene
  HCN = hydrogen cyanide
  Homologues of 1-aminocyclopropane-1-carboxylate oxidase protein (LOC_OS09G27820.1) = any of g04878, g17824

Members (13): g01773, g01859, g02936, g04878, g05458, g07370, g09183, g10199, g17824, g20962, g20963, g22287, g29961

Name of the pathway: Ethylene biosynthesis from methionine
Plant Reactome R-AHA-1119334; GO: ethylene biosynthetic process (GO:0009693)

Parent pathway: Ethylene biosynthesis and signaling